# Autophagy - other - Citrus sinensis (Valencia orange)
KEGG pathway cit04136
Organism: Citrus sinensis (Valencia orange) (Eukaryotes > Plants > Eudicots > Rue family)
Genes are placed on KEGG's reference pathway by orthology. The organism may not use every step.
Class: Cellular Processes > Transport and catabolism

Autophagy is a degradative pathway for the removal of cytoplasmic materials in eukaryotic cells, and is characterized by the formation of a double-membrane structure called the autophagosome, either in a housekeeping capacity or during stress and senescence. The process of autophagy could be divided into several stages: induction, vesicle nucleation, elongation and closure, and fusion and digestion. Most essential autophagic machineries are conserved throughout eukaryotes (see map04140 for animals and map04138 for fungi). This map is for other eukaryotes including plants and protists, where autophagy related genes (ATGs) play similar roles in the life cycle. However, autophagy has been relatively less studied in lower eukaryotes.

Interactions and regulation (reference wiring, genes placed by orthology)
  102614941 [RAPTOR] binds 102618367 [MTOR].
  102618367 [MTOR] binds 102625254 [MLST8].
  The complex of 102614941 [RAPTOR] + 102618367 [MTOR] + 102625254 [MLST8] inhibits the complex of 102621459 [ULK2] + 102618727 [ATG13] + 102616967 [ATG11] + 102612407 [ATG101] by phosphorylation.
  The complex of 102614941 [RAPTOR] + 102618367 [MTOR] + 102625254 [MLST8] activates 102630627 [IGBP1].
  102630627 [IGBP1] activates 102612180 [PPP2C] group (102612180 [PPP2C], 102622563 [PPP2C], 102627524 [PPP2C], 102629022 [PPP2C]).
  102612180 [PPP2C] group inhibits the complex of 102621459 [ULK2] + 102618727 [ATG13] + 102616967 [ATG11] + 102612407 [ATG101] by dephosphorylation.
  102621459 [ULK2] activates 102618727 [ATG13].
  102618727 [ATG13] binds 102612407 [ATG101] and 102616967 [ATG11].
  102616967 [ATG11] binds 102612407 [ATG101].
  102620738 [PIK3C3] activates 1-Phosphatidyl-D-myo-inositol by phosphorylation.
  102610228 [ATG10L] activates 102628076 [ATG12].
  102615657 [ATG5] binds 102628076 [ATG12].
  102610991 [ATG16L1] binds the complex of 102628076 [ATG12] + 102615657 [ATG5].
  The complex of 102610991 [ATG16L1] + 102628076 [ATG12] + 102615657 [ATG5] indirectly activates 102607691 [GABARAP] group (102607691 [GABARAP], 102611739 [GABARAP], 102614048 [GABARAP], 102618951 [GABARAP], 102622129 [GABARAP], 102625155 [GABARAP], 102627991 [GABARAP]).
  The complex of 102610991 [ATG16L1] + 102628076 [ATG12] + 102615657 [ATG5] activates 102615659 [ATG3].
  102615659 [ATG3] activates 102607691 [GABARAP] group.
  102630051 [ATG4] activates 102607691 [GABARAP] group.
  102630051 [ATG4] inhibits the complex of 102607691 [GABARAP] group + Phosphatidylethanolamine.
  102615652 [ATG7] activates 102628076 [ATG12] and 102607691 [GABARAP] group.

Genes
  102614941: regulatory-associated protein of TOR 1 [K07204]
  102618367: serine/threonine-protein kinase TOR isoform X1 [K07203; EC 2.7.11.1]
  102625254: target of rapamycin complex subunit LST8 [K08266]
  102621459: serine/threonine-protein kinase ATG1c [K08269; EC 2.7.11.1]
  102618727: autophagy-related protein 13B [K08331]
  102612407: autophagy-related protein 101 isoform X2 [K19730]
  102616967: autophagy-related protein 11 [K08330]
  102630627: PP2A regulatory subunit TAP46 [K17606]
  102612180: serine/threonine-protein phosphatase PP2A-4 catalytic subunit [K04382; EC 3.1.3.16]
  102622563: serine/threonine-protein phosphatase PP2A catalytic subunit-like isoform X1 [K04382; EC 3.1.3.16]
  102627524: serine/threonine-protein phosphatase PP2A-4 catalytic subunit isoform X1 [K04382; EC 3.1.3.16]
  102629022: serine/threonine-protein phosphatase PP2A catalytic subunit [K04382; EC 3.1.3.16]
  102620082: autophagy-related protein 9 [K17907]
  102612812: autophagy-related protein 2 isoform X1 [K17906]
  102627141: autophagy-related protein 18b isoform X1 [K17908]
  102619358: beclin-1-like protein [K08334]
  127901019: beclin-1-like protein [K08334]
  102620738: phosphatidylinositol 3-kinase, nodule isoform isoform X1 [K00914; EC 2.7.1.137]
  102606643: serine/threonine-protein kinase VPS15 isoform X1 [K08333; EC 2.7.11.1]
  102628076: ubiquitin-like protein ATG12 [K08336]
  102615657: autophagy protein 5 isoform X1 [K08339]
  102610991: autophagy-related protein 16 [K17890]
  102615652: ubiquitin-like modifier-activating enzyme atg7 [K08337]
  102610228: ubiquitin-like-conjugating enzyme ATG10 isoform X4 [K17888]
  102615659: autophagy-related protein 3 [K08343]
  102607691: autophagy-related protein 8C-like [K08341]
  102611739: autophagy-related protein 8F [K08341]
  102614048: autophagy-related protein 8F [K08341]
  102618951: autophagy-related protein 8I [K08341]
  102622129: autophagy-related protein 8I [K08341]
  102625155: autophagy-related protein 8C-like [K08341]
  102627991: autophagy-related protein 8C [K08341]
  102630051: cysteine protease ATG4 isoform X1 [K08342; EC 3.4.22.-]
